UDP-alpha-D-xylose biosynthesis in Aquimarina aggregata

Class: Nucleotide-sugar biosynthesis. Proteins placed by automatic annotation (unreviewed entries).

Other members. Genes: AWE51_22290 (A0A163BIH8)
